# Protein translocation > nucleus > nucleocytoplasmic transport > GTPase (Ran)

Organism: Aegilops tauschii
Source: MapMan bin assignment (PLAZA 5.0)

Genes assigned to this bin (2):
- AET7Gv20869200
- AET1Gv20982600

Identifier: 23.5.1.3
Parent bin: Protein translocation > nucleus > nucleocytoplasmic transport
